Organism: Leptospira kemamanensis. Proteins placed by automatic annotation (unreviewed entries).

Sub-pathway: 7,8-dihydroneopterin triphosphate from GTP
Step 1 of 1: GTP cyclohydrolase I (EC 3.5.4.16). Genes: folE (EHQ59_13480, A0A4R9JNX0)
  GTP + H2O = 7,8-dihydroneopterin 3'-triphosphate + formate + H(+) [RHEA:17473]

Pathway: 7,8-dihydroneopterin triphosphate biosynthesis (cofactor biosynthesis) in Leptospira kemamanensis.
